EMBL GEMs Lactobacillus satsumensis DSM 16230 JCM 12392: Anaplerotic Reactions
Organism: Lactobacillus satsumensis DSM 16230 JCM 12392
3 reactions and 3 genes.
The model file names no subsystems; reactions are grouped by the subsystem or pathway that their identifiers have in BiGG, VMH, KEGG or MetaCyc, so a group may be only a fragment of its pathway.

1. Malic enzyme (NAD), EC 1.1.1.39
   L-Malate + NAD+ → CO2 + NADH + Pyruvate  (cytosol)
   Genes: AB3Y88_RS06620

2. Inorganic diphosphatase, EC 3.6.1.1
   H2O + Diphosphate → H+ + 2 Phosphate  (cytosol)
   Genes: WP_054757786.1 or WP_056961167.1

3. Inorganic triphosphatase, EC 3.6.1.25
   H2O + Inorganic triphosphate → H+ + Phosphate + Diphosphate  (cytosol)
   Genes: WP_056961167.1